Organism: Solanum tuberosum
Source: MapMan bin assignment (Mercator4 v7, UniTato)

Genes assigned to this bin (3):
- Soltu.DM.09G001070
- Soltu.DM.10G019970
- Soltu.DM.10G019980

MapMan bin: 1 > 2 > 6
Identifier: 1.2.6
Parent bin: Photosynthesis > calvin cycle
